# Amino acid metabolism > biosynthesis > aspartate family > aspartate-derived amino acids > isoleucine > threonine reactive imine intermediate deaminase (RidA)

Organism: Setaria italica
Source: MapMan bin assignment (PLAZA 5.0)

Genes assigned to this bin (1):
- Seita.2G331400

Identifier: 4.1.2.2.8.1
Parent bin: Amino acid metabolism > biosynthesis > aspartate family > aspartate-derived amino acids > isoleucine
